Nucleotides and nucleic acids in Bacillus ligniniphilus L1
Subsystem of EMBL GEMs Bacillus ligniniphilus L1, a genome-scale metabolic model of Bacillus ligniniphilus L1. It holds 8 reactions and 5 genes.
The model file names no subsystems; reactions are grouped by the subsystem or pathway that their identifiers have in BiGG, VMH, KEGG or MetaCyc, so a group may be only a fragment of its pathway.

reaction | equation | compartment | EC | gene rule | PMID
NAD kinase  GTP | GTP + Nicotinamide adenine dinucleotide → GDP + H+ + Nicotinamide adenine dinucleotide phosphate | cytosol | 2.7.1.23 | WP_017726948.1 | -
NAD kinase  dATP | DATP + Nicotinamide adenine dinucleotide → DADP + H+ + Nicotinamide adenine dinucleotide phosphate | cytosol | 2.7.1.23 | WP_017726948.1 | -
NAD kinase  dGTP | DGTP + Nicotinamide adenine dinucleotide → DGDP + H+ + Nicotinamide adenine dinucleotide phosphate | cytosol | 2.7.1.23 | WP_017726948.1 | -
NAD kinase  dCTP | DCTP + Nicotinamide adenine dinucleotide → DCDP + H+ + Nicotinamide adenine dinucleotide phosphate | cytosol | 2.7.1.23 | WP_017726948.1 | -
NAD kinase  dTTP | DTTP + Nicotinamide adenine dinucleotide → DTDP + H+ + Nicotinamide adenine dinucleotide phosphate | cytosol | 2.7.1.23 | WP_017726948.1 | -
Phosphoribosylformylglycinamidine synthase | ATP + N2-Formyl-N1-(5-phospho-D-ribosyl)glycinamide + L-Glutamine + H2O → ADP + 2-(Formamido)-N1-(5-phospho-D-ribosyl)acetamidine + L-Glutamate + 2 H+ + Phosphate | cytosol | 6.3.5.3 | WP_017729201.1 and WP_017729203.1 and WP_017729204.1 | -
Phosphoribosylaminoimidazole synthetase | ATP + 2-(Formamido)-N1-(5-phospho-D-ribosyl)acetamidine → ADP + 5-amino-1-(5-phospho-D-ribosyl)imidazole + H+ + Phosphate | cytosol | 6.3.3.1 | WP_017729199.1 | -
Uricase | 2 H2O + O2 + Urate → Allantoin + CO2 + Hydrogen peroxide | cytosol | 1.7.3.3 | - | -